Organism: Paraburkholderia phymatum STM815. Proteins placed by automatic annotation (unreviewed entries).

Sub-pathway: phosphatidate from CDP-diacylglycerol
Step 1 of 1: CDP-diacylglycerol diphosphatase (EC 3.6.1.26). Genes: Bphy_3475 (B2JLJ5)
  a CDP-1,2-diacyl-sn-glycerol + H2O = a 1,2-diacyl-sn-glycero-3-phosphate + CMP + 2 H(+) [RHEA:15221]

Pathway: CDP-diacylglycerol degradation (phospholipid metabolism) in Paraburkholderia phymatum STM815.
